L-methionine biosynthesis via de novo pathway in Peromyscus maniculatus bairdii

Class: Amino-acid biosynthesis. Proteins placed by automatic annotation (unreviewed entries).

Sub-pathway: L-methionine from L-homocysteine (BhmT route)
Step 1 of 1: betaine--homocysteine S-methyltransferase (EC 2.1.1.5). Genes: Bhmt (A0A8C8U3U5)
  L-homocysteine + glycine betaine = N,N-dimethylglycine + L-methionine [RHEA:22336]

Sub-pathway: L-methionine from L-homocysteine (MetH route)
Step 1 of 1: methionine synthase (EC 2.1.1.13). Genes: Mtr (A0A6J0DEQ7)
  (6S)-5-methyl-5,6,7,8-tetrahydrofolate + L-homocysteine = (6S)-5,6,7,8-tetrahydrofolate + L-methionine [RHEA:11172]

Not placed at a step:
Other members. Genes: Bhmt2 (A0A8C8VZA2)
